A KEGG organism pathway
Organism: Helicobacter pylori 26695 (Prokaryotes > Bacteria > Campylobacterota > Helicobacter)
Projected from a reference pathway through KEGG orthologs, so not all of it need apply to this organism.

[Reactions]
- Malonyl-CoA + Acyl-carrier protein => Malonyl-[acyl-carrier protein]. Malonyl-CoA + Acyl-carrier protein <=> CoA + Malonyl-[acyl-carrier protein] (R01626, EC 2.3.1.39). Catalysed by [acyl-carrier-protein] S-malonyltransferase: HP_0090.
- Apo-[acyl-carrier protein] => Acyl-carrier protein. CoA + Apo-[acyl-carrier protein] <=> Adenosine 3',5'-bisphosphate + Acyl-carrier protein (R01625, EC 2.7.8.7). Catalysed by holo-[acyl-carrier protein] synthase: HP_0808.

[Other genes on the map]
- HP_0559: acyl carrier protein (acpP) [K02078]
- HP_0962: acyl carrier protein (acpP) [K02078]

This pathway is Mycolic acid biosynthesis - Helicobacter pylori 26695.
KEGG pathway hpy00074
Class: Metabolism > Lipid metabolism
